Hypericibacter-adhaerens (paromita98/RECONSTRUCTION-OF-GENOME-SCALE-METABOLIC-MODEL): glutaryl-CoA degradation
Organism: Hypericibacter adhaerens
25 reactions and 13 genes.

1. Acetyl-CoA:acetyl-CoA C-acetyltransferase, EC 2.3.1.9
   2 Acetyl-CoA <=> CoA + Acetoacetyl-CoA  (cytosol)
   Genes: NZ_CP042582_1_2041346_2042512 or NZ_CP042582_1_4502421_4503593 or NZ_CP042582_1_4973079_4971922 or NZ_CP042582_1_5308661_5309782 or NZ_CP042582_1_709560_708397

2. (S)-3-Hydroxybutanoyl-CoA:NAD+ oxidoreductase, EC 1.1.1.35
   NAD + (S)-3-Hydroxybutyryl-CoA <=> H+ + NADH + Acetoacetyl-CoA  (cytosol)
   Genes: NZ_CP042582_1_2038860_2039690 or NZ_CP042582_1_4930486_4931340

3. butanoyl-CoA:acetyl-CoA C-butanoyltransferase, EC 2.3.1.9, 2.3.1.16
   Acetyl-CoA + Butyryl-CoA <=> CoA + 3-Oxohexanoyl-CoA  (cytosol)
   Genes: NZ_CP042582_1_4502391_4503671 or NZ_CP042582_1_4973085_4971922

4. (S)-Hydroxyhexanoyl-CoA:NAD+ oxidoreductase, EC 1.1.1.35
   NAD + (S)-Hydroxyhexanoyl-CoA <=> H+ + NADH + 3-Oxohexanoyl-CoA  (cytosol)
   Genes: NZ_CP042582_1_2038860_2039690 or NZ_CP042582_1_4930486_4931340

5. Glutaryl-CoA:(acceptor) 2,3-oxidoreductase (decarboxylating), EC 1.3.8.6
   H+ + FAD + Glutaryl-CoA => CO2 + Crotonyl-CoA + FADH2  (cytosol)
   Genes: NZ_CP042582_1_3043060_3044064

6. (S)-3-Hydroxybutanoyl-CoA hydro-lyase, EC 4.2.1.55
   (S)-3-Hydroxybutyryl-CoA <=> H2O + Crotonyl-CoA  (cytosol)
   Genes: NZ_CP042582_1_3232088_3231441 or NZ_CP042582_1_5069390_5068545

7. (3R)-3-Hydroxybutanoyl-CoA hydro-lyase, EC 4.2.1.55
   (R)-3-Hydroxybutanoyl-CoA <=> H2O + Crotonyl-CoA  (cytosol)
   Genes: NZ_CP042582_1_3232088_3231441 or NZ_CP042582_1_5069390_5068545

8. rxn03874, EC 4.2.1.55
   H2O + H+ + Crotonyl-CoA <=> 3-Hydroxybutanoyl-CoA  (cytosol)
   Genes: NZ_CP042582_1_3232088_3231441 or NZ_CP042582_1_5069390_5068545

9. (S)-3-Hydroxyhexadecanoyl-CoA:NAD+ oxidoreductase, EC 1.1.1.35
   NAD + (S)-3-Hydroxyhexadecanoyl-CoA <=> H+ + NADH + 3-Oxopalmitoyl-CoA  (cytosol)
   Genes: NZ_CP042582_1_2038860_2039690 or NZ_CP042582_1_4930486_4931340

10. (S)-3-Hydroxydodecanoyl-CoA:NAD+ oxidoreductase, EC 1.1.1.35
   NAD + (S)-3-Hydroxydodecanoyl-CoA <=> H+ + NADH + 3-Oxododecanoyl-CoA  (cytosol)
   Genes: NZ_CP042582_1_2038860_2039690 or NZ_CP042582_1_4930486_4931340

11. (S)-Hydroxydecanoyl-CoA:NAD+ oxidoreductase, EC 1.1.1.35
   NAD + (S)-Hydroxydecanoyl-CoA <=> H+ + NADH + 3-Oxodecanoyl-CoA  (cytosol)
   Genes: NZ_CP042582_1_2038860_2039690 or NZ_CP042582_1_4930486_4931340

12. (S)-Hydroxyoctanoyl-CoA:NAD+ oxidoreductase, EC 1.1.1.35
   NAD + (S)-Hydroxyoctanoyl-CoA <=> H+ + NADH + 3-Oxooctanoyl-CoA  (cytosol)
   Genes: NZ_CP042582_1_2038860_2039690 or NZ_CP042582_1_4930486_4931340

13. 3alpha,7alpha,24-trihydroxy-5beta-cholestanoyl-CoA:NAD+ oxidoreductase, EC 1.1.1.35
   NAD + 3alpha,7alpha,24-Trihydroxy-5beta-cholestanoyl-CoA <=> H+ + NADH + 3alpha,7alpha-Dihydroxy-5beta-24-oxocholestanoyl-CoA  (cytosol)
   Genes: NZ_CP042582_1_2038860_2039690 or NZ_CP042582_1_4930486_4931340

14. 3alpha,7alpha,12alpha,24-tetrahydroxy-5beta-cholestanoyl-CoA:NAD+ oxidoreductase, EC 1.1.1.35
   NAD + 3alpha,7alpha,12alpha,24-Tetrahydroxy-5beta-cholestanoyl-CoA <=> H+ + NADH + 3alpha,7alpha,12alpha-Trihydroxy-5beta-24-oxocholestanoyl-CoA  (cytosol)
   Genes: NZ_CP042582_1_2038860_2039690 or NZ_CP042582_1_4930486_4931340

15. 3alpha,7alpha,12alpha,24-tetrahydroxy-5beta-cholestanoyl-CoA:NAD+ oxidoreductase, EC 1.1.1.35
   NAD + (24R,25R)-3alpha,7alpha,12alpha,24-Tetrahydroxy-5beta-cholestan-26- oyl-CoA <=> H+ + NADH + 3alpha,7alpha,12alpha-Trihydroxy-5beta-24-oxocholestanoyl-CoA  (cytosol)
   Genes: NZ_CP042582_1_2038860_2039690 or NZ_CP042582_1_4930486_4931340

16. (3S)-3-Hydroxyacyl-CoA:NAD+ oxidoreductase, EC 1.1.1.35
   NAD + (Hydroxymethylphenyl)succinyl-CoA <=> H+ + NADH + Benzoylsuccinyl-CoA  (cytosol)
   Genes: NZ_CP042582_1_2038860_2039690 or NZ_CP042582_1_4930486_4931340

17. (S)-3-hydroxyacyl-CoA:NAD+ oxidoreductase, EC 1.1.1.35
   H+ + NADH + 3-Oxoadipyl-CoA => NAD + (3S)-3-Hydroxyadipyl-CoA  (cytosol)
   Genes: NZ_CP042582_1_2038860_2039690 or NZ_CP042582_1_4930486_4931340

18. (3S)-3-Hydroxyacyl-CoA:NAD+ oxidoreductase, EC 1.1.1.35
   NAD + (S)-3-Hydroxyacyl-CoA <=> H+ + NADH + 3-Oxoacyl-CoA  (cytosol)
   Genes: NZ_CP042582_1_2038860_2039690 or NZ_CP042582_1_4930486_4931340

19. (S)-3-Hydroxytetradecanoyl-CoA:NAD+ oxidoreductase, EC 1.1.1.35
   H+ + NADH + 3-Oxotetradecanoyl-CoA => NAD + (S)-3-Hydroxytetradecanoyl-CoA  (cytosol)
   Genes: NZ_CP042582_1_2038860_2039690 or NZ_CP042582_1_4930486_4931340

20. rxn07680, EC 1.1.1.35
   NAD + 3-Hydroxy-OPC8-CoA <=> H+ + NADH + 3-Oxo-OPC8-CoA  (cytosol)
   Genes: NZ_CP042582_1_2038860_2039690 or NZ_CP042582_1_4930486_4931340

21. rxn07684, EC 1.1.1.35
   NAD + 3-Hydroxy-OPC6-CoA <=> H+ + NADH + 3-Oxo-OPC6-CoA  (cytosol)
   Genes: NZ_CP042582_1_2038860_2039690 or NZ_CP042582_1_4930486_4931340

22. rxn07688, EC 1.1.1.35
   NAD + 3-Hydroxy-OPC4-CoA <=> H+ + NADH + 3-Oxo-OPC4-CoA  (cytosol)
   Genes: NZ_CP042582_1_2038860_2039690 or NZ_CP042582_1_4930486_4931340

23. 3-hydroxy-5-methylhex-4-enoyl-CoA:NAD+ oxidoreductase, EC 1.1.1.35
   NAD + 3-Hydroxy-5-methylhex-4-enoyl-CoA <=> H+ + NADH + 5-Methyl-3-oxo-4-hexenoyl-CoA  (cytosol)
   Genes: NZ_CP042582_1_2038860_2039690 or NZ_CP042582_1_4930486_4931340

24. 3-hydroxyacyl-CoA dehydrogenase (3-oxooctadecanoyl-CoA), EC 1.1.1.35
   NAD + (S)-3-Hydroxyoctadecanoyl-CoA => H+ + NADH + 3-Oxostearoyl-CoA  (cytosol)
   Genes: NZ_CP042582_1_2038860_2039690 or NZ_CP042582_1_4930486_4931340

25. 3-Hydroxy-2-methylpropanoate:NAD+ oxidoreductase, EC 1.1.1.35
   NAD + (2R)-3-hydroxy-2-methylpropanoate <=> H+ + NADH + (2S)-2-methyl-3-oxopropanoate  (cytosol)
   Genes: NZ_CP042582_1_2038860_2039690 or NZ_CP042582_1_3379405_3378527 or NZ_CP042582_1_4930486_4931340

Genes: NZ_CP042582_1_2041346_2042512, NZ_CP042582_1_4502421_4503593, NZ_CP042582_1_4973079_4971922, NZ_CP042582_1_5308661_5309782, NZ_CP042582_1_709560_708397, NZ_CP042582_1_4502391_4503671, NZ_CP042582_1_4973085_4971922, NZ_CP042582_1_2038860_2039690, NZ_CP042582_1_4930486_4931340, NZ_CP042582_1_3043060_3044064, NZ_CP042582_1_3232088_3231441, NZ_CP042582_1_5069390_5068545, NZ_CP042582_1_3379405_3378527